Type III secretion system in Pseudoglutamicibacter albus UMB0715

Genome GCF_002871855.1 (Actinomycetota); 1 of 37 orthologous groups present.

- MltE, Lytic murein transglycosylase or regulatory protein (may contain LysM/invasin domain), includes type III secretion system proteins IagB/IpgF/YsaH (COG0741): CJ193_RS08480 (WP_101629634.1, 447 aa)
Not found in this genome: FlgN (COG3418), LcrH (COG6021), LcrQ (COG6030), SctA (COG6009), SctB (COG6010), SctD (COG6011), SctE (COG5613), SctF (COG6012), SctG (COG3126), SctI (COG6013), SctJ (COG4669), SctK (COG6014), SctL (COG1317), SctN (COG1157), SctO (COG6015), SctP (COG6016), SctQ (COG1886), SctR (COG4790), SctS (COG4794), SctT (COG4791), SctU (COG4792), SctV (COG4789), SctW (COG6017), SycN (COG6023), TyeA (COG6024), YlqH (COG2257), YopE (COG6025), YopH (COG5599), YopM (COG4886), YopP (COG6026), YopR (COG6028), YopT (COG6029), YscB (COG6020), YscE (COG6019), YscG (COG6018), YscX (COG6022)
